Propanoyl-CoA degradation in Rhabdornis inornatus

Class: Metabolic intermediate metabolism. Proteins placed by automatic annotation (unreviewed entries).

Sub-pathway: succinyl-CoA from propanoyl-CoA
Step 1 of 3: propionyl-CoA carboxylase (EC 6.4.1.3). Genes: Pcca (RHAINO_R05715, A0A7K9L406)
  propanoyl-CoA + hydrogencarbonate + ATP = (S)-methylmalonyl-CoA + ADP + phosphate + H(+) [RHEA:23720]
  butanoyl-CoA + hydrogencarbonate + ATP = (2S)-ethylmalonyl-CoA + ADP + phosphate + H(+) [RHEA:59520]
